Organism: Legionella jordanis. Proteins placed by automatic annotation (unreviewed entries).

Member: long-chain-acyl-CoA dehydrogenase (EC 1.3.8.8); medium-chain acyl-CoA dehydrogenase (EC 1.3.8.7). Genes: fadE (Ljor_1305, A0A0W0VA11), Ljor_1966 (A0A0W0VBZ6)
  a long-chain 2,3-saturated fatty acyl-CoA + oxidized [electron-transfer flavoprotein] + H(+) = a long-chain (2E)-enoyl-CoA + reduced [electron-transfer flavoprotein] [RHEA:17721]
  a medium-chain 2,3-saturated fatty acyl-CoA + oxidized [electron-transfer flavoprotein] + H(+) = a medium-chain (2E)-enoyl-CoA + reduced [electron-transfer flavoprotein] [RHEA:14477]
Member: 3-hydroxyacyl-CoA dehydrogenase (EC 1.1.1.35). Genes: fadB (Ljor_0424, A0A0W0V8B5), yfcX (Ljor_1440, A0A0W0VAI0)
  a (3S)-3-hydroxyacyl-CoA + NAD(+) = a 3-oxoacyl-CoA + NADH + H(+) [RHEA:22432]

Pathway: fatty acid beta-oxidation (lipid metabolism) in Legionella jordanis.
